Cell cycle organisation > cytokinesis > endoplasmic reticulum (ER) reorganisation > ER-associated protein (Reticulon)
Durio zibethinus, MapMan bin assignment (PLAZA 5.0)

Identifier: 13.4.5.1
Parent bin: Cell cycle organisation > cytokinesis > endoplasmic reticulum (ER) reorganisation

Genes assigned to this bin (20):
Duzib128G0416, Duzib068G1350, Duzib205G0032, Duzib205G0145, Duzib084G1222, Duzib205G1931, Duzib093G1645, Duzib068G0389, Duzib128G0874, Duzib187G1887, Duzib133G1140, Duzib114G0069, Duzib251G0673, Duzib147G1028, Duzib084G1047, Duzib138G1263, Duzib052G0043, Duzib264G0136, Duzib084G0810, Duzib106G0555
